A KEGG organism pathway
Organism: Rhizobium oryzihabitans (Prokaryotes > Bacteria > Alphaproteobacteria > Rhizobium)
Derived from the reference map by orthology, which does not show that the pathway is active here.

Genes:
secY (G3A56_00490): preprotein translocase subunit SecY [K03076]
secE (G3A56_00310): preprotein translocase subunit SecE [K03073]
secG (G3A56_03040): preprotein translocase subunit SecG [K03075]
G3A56_03290: protein translocase subunit SecDF [K12257]
yajC (G3A56_03285): preprotein translocase subunit YajC [K03210]
yidC (G3A56_09550): membrane protein insertase YidC [K03217]
secA (G3A56_19395): preprotein translocase subunit SecA [K03070; EC 7.4.2.8]
secB (G3A56_11590): protein-export chaperone SecB [K03071]
ffh (G3A56_12280): signal recognition particle protein [K03106; EC 3.6.5.4]
ffs (G3A56_11150): signal recognition particle sRNA small type [K01983]
ftsY (G3A56_12300): signal recognition particle-docking protein FtsY [K03110]
G3A56_02625: twin-arginine translocase TatA/TatE family subunit [K03116]
tatB (G3A56_02630): twin-arginine translocase subunit TatB [K03117]
tatC (G3A56_02635): twin-arginine translocase subunit TatC [K03118]
lepB (G3A56_05665): signal peptidase I [K03100; EC 3.4.21.89]
G3A56_09755: signal peptidase II [K03101; EC 3.4.23.36]
lspA (G3A56_26355): signal peptidase II [K03101; EC 3.4.23.36]

Name of this pathway: Protein export - Rhizobium oryzihabitans
KEGG pathway roy03060
Class: Genetic Information Processing > Folding, sorting and degradation

The protein export is the active transport of proteins from the cytoplasm to the exterior of the cell, or to the periplasmic compartment in Gram-negative bacteria. The sec dependent pathway is the general protein export system that transports newly synthesized proteins into or across the cell membrane. The translocation channel is formed from a conserved trimeric membrane protein complex, called the Sec61/SecY complex. The twin-arginine translocation (Tat) pathway is another protein transport system that transports folded proteins in bacteria, archaea, and chloroplasts. Many Tat systems comprise three functionally different membrane proteins, TatA, TatB, and TatC, but TatA and TatE seem to have overlapping functions, with TatA having by far the more important role.
